# RNA biosynthesis > RNA polymerase II-dependent transcription > transcription co-activation > SAGA complex > DUB histone deubiquitinating module > component SUS1/ENY2

Organism: Coffea canephora
Source: MapMan bin assignment (PLAZA 5.0)

Genes assigned to this bin (1):
- Cc11_g16850

Identifier: 15.3.4.3.2.3
Parent bin: RNA biosynthesis > RNA polymerase II-dependent transcription > transcription co-activation > SAGA complex > DUB histone deubiquitinating module
